# Purine metabolism - Pectobacterium colocasium
KEGG pathway pcoa00230
Organism: Pectobacterium colocasium (Prokaryotes > Bacteria > Enterobacteria > Pectobacterium)
Genes are placed on KEGG's reference pathway by orthology. The organism may not use every step.
Only part of this genome's gene assignments is listed here.
Class: Metabolism > Nucleotide metabolism

[Guanine ribonucleotide biosynthesis, IMP => GDP,GTP (module M00050, partly present)]
1) IMP => Xanthosine 5'-phosphate. Reaction R01130.
2) Xanthosine 5'-phosphate => GMP. ATP + Xanthosine 5'-phosphate + Ammonia <=> AMP + Diphosphate + GMP (R01230, EC 6.3.5.2). Catalysed by GMP synthase (glutamine-hydrolysing): PJ912_03890. Alternatively: ATP + Xanthosine 5'-phosphate + L-Glutamine + H2O <=> AMP + Diphosphate + GMP + L-Glutamate (R01231, EC 6.3.5.2). Catalysed by GMP synthase (glutamine-hydrolysing): PJ912_03890.
3) GMP <=> GDP. Reaction R00332.
4) GDP <=> GTP. ATP + GDP <=> ADP + GTP (R00330, EC 2.7.4.6). Catalysed by nucleoside-diphosphate kinase: ndk (PJ912_05280).

[Further reactions]
  5'-Phosphoribosylglycinamide => 5'-Phosphoribosyl-N-formylglycinamide. 10-Formyltetrahydrofolate + 5'-Phosphoribosylglycinamide <=> Tetrahydrofolate + 5'-Phosphoribosyl-N-formylglycinamide (R04325, EC 2.1.2.2). Catalysed by phosphoribosylglycinamide formyltransferase 1: purN (PJ912_20330).
  Aminoimidazole ribotide => 5-Carboxyamino-1-(5-phospho-D-ribosyl)imidazole. ATP + Aminoimidazole ribotide + HCO3- <=> ADP + Orthophosphate + 5-Carboxyamino-1-(5-phospho-D-ribosyl)imidazole (R07404, EC 6.3.4.18). Catalysed by 5-(carboxyamino)imidazole ribonucleotide synthase: purK (PJ912_04830).
  Inosine <=> Hypoxanthine. Inosine + Orthophosphate <=> Hypoxanthine + alpha-D-Ribose 1-phosphate (R01863, EC 2.4.2.1). Catalysed by purine/pyrimidine-nucleoside phosphorylase: ppnP (PJ912_19680).
  ADP <=> ATP. ATP + NDP <=> ADP + Nucleoside triphosphate (R00331, EC 2.7.4.6). Catalysed by nucleoside-diphosphate kinase: ndk.
  Guanosine <=> Guanine. Guanosine + Orthophosphate <=> Guanine + alpha-D-Ribose 1-phosphate (R02147, EC 2.4.2.1). Catalysed by purine/pyrimidine-nucleoside phosphorylase: ppnP.
  AMP => Adenine. AMP + H2O <=> Adenine + D-Ribose 5-phosphate (R00182, EC 3.2.2.4). Catalysed by pyrimidine/purine-5'-nucleotide nucleosidase: ppnN (PJ912_19225).
  dADP <=> dATP. ATP + dADP <=> ADP + dATP (R01137, EC 2.7.4.6). Catalysed by nucleoside-diphosphate kinase: ndk.
  dAMP <=> Deoxyadenosine. dAMP + H2O <=> Deoxyadenosine + Orthophosphate (R02088, EC 3.1.3.89). Catalysed by 5'-deoxynucleotidase: yfbR (PJ912_04030).
  Adenosine <=> Adenine. Adenosine + Orthophosphate <=> Adenine + alpha-D-Ribose 1-phosphate (R01561, EC 2.4.2.1). Catalysed by purine/pyrimidine-nucleoside phosphorylase: ppnP.
  Xanthine => Xanthosine 5'-phosphate. Xanthosine 5'-phosphate + Diphosphate <=> Xanthine + 5-Phospho-alpha-D-ribose 1-diphosphate (R02142, EC 2.4.2.22). Catalysed by xanthine phosphoribosyltransferase: gpt (PJ912_06755).
  Xanthosine <=> Xanthine. Xanthosine + Orthophosphate <=> Xanthine + alpha-D-Ribose 1-phosphate (R02297, EC 2.4.2.1). Catalysed by purine/pyrimidine-nucleoside phosphorylase: ppnP.
  ATP => AMP. ATP + H2O <=> AMP + Diphosphate (R00087, EC 3.6.1.9). Catalysed by nucleoside triphosphate diphosphatase: mazG (PJ912_07300).
  3',5'-Cyclic AMP => AMP. 3',5'-Cyclic AMP + H2O <=> AMP (R00191, EC 3.1.4.53). Catalysed by 3',5'-cyclic-AMP phosphodiesterase: PJ912_11450.
  GMP => IMP. IMP + Ammonia + NADP+ <=> GMP + NADPH + H+ (R01134, EC 1.7.1.7). Catalysed by GMP reductase: PJ912_08365.
  Guanine => GMP. GMP + Diphosphate <=> Guanine + 5-Phospho-alpha-D-ribose 1-diphosphate (R01229, EC 2.4.2.22). Catalysed by xanthine phosphoribosyltransferase: gpt.
  dGDP <=> dGTP. ATP + dGDP <=> ADP + dGTP (R01857, EC 2.7.4.6). Catalysed by nucleoside-diphosphate kinase: ndk.
  dGTP => dGMP. dGTP + H2O <=> dGMP + Diphosphate (R01855, EC 3.6.1.-). Catalysed by XTP/dITP diphosphohydrolase: PJ912_07670.
  dGMP <=> Deoxyguanosine. dGMP + H2O <=> Deoxyguanosine + Orthophosphate (R01968, EC 3.1.3.89). Catalysed by 5'-deoxynucleotidase: yfbR.
  dZDP => dZTP. dZDP + ATP <=> dZTP + ADP (R12853, EC 2.7.4.6). Catalysed by nucleoside-diphosphate kinase: ndk.
  GTP => GMP. GTP + H2O <=> GMP + Diphosphate (R00426, EC 3.6.1.9). Catalysed by nucleoside triphosphate diphosphatase: mazG.
  GTP => Guanosine 3'-diphosphate 5'-triphosphate. ATP + GTP <=> AMP + Guanosine 3'-diphosphate 5'-triphosphate (R00429, EC 2.7.6.5). Catalysed by GTP diphosphokinase / guanosine-3',5'-bis(diphosphate) 3'-diphosphatase: spoT (PJ912_13025).
  Guanosine 3',5'-bis(diphosphate) <=> GDP. Guanosine 3',5'-bis(diphosphate) + H2O <=> GDP + Diphosphate (R00336, EC 3.1.7.2). Catalysed by GTP diphosphokinase / guanosine-3',5'-bis(diphosphate) 3'-diphosphatase: spoT.
  ITP => IDP. ITP + H2O <=> IDP + Orthophosphate (R00719, EC 3.6.1.73). Catalysed by inosine/xanthosine triphosphatase: yjjX (PJ912_08845).
  IDP <=> ITP. ATP + IDP <=> ADP + ITP (R00722, EC 2.7.4.6). Catalysed by nucleoside-diphosphate kinase: ndk.
  ITP => IMP. ITP + H2O <=> IMP + Diphosphate (R00720, EC 3.6.1.66). Catalysed by XTP/dITP diphosphohydrolase: PJ912_07670; nucleoside triphosphate diphosphatase: mazG.
  ADP-ribose => D-Ribose 5-phosphate. ADP-ribose + H2O <=> AMP + D-Ribose 5-phosphate (R01054, EC 3.6.1.13, 3.6.1.-). Catalysed by ADP-ribose diphosphatase: nudF (PJ912_14865); ADP compounds hydrolase: nudE (PJ912_10515).
  alpha-D-Ribose 1-phosphate <=> D-Ribose 5-phosphate (R01057, EC 5.4.2.2). Catalysed by phosphoglucomutase: pgm (PJ912_20855).
  XTP => Xanthosine 5'-phosphate. XTP + H2O <=> Xanthosine 5'-phosphate + Diphosphate (R02720, EC 3.6.1.66). Catalysed by XTP/dITP diphosphohydrolase: PJ912_07670.
  dIDP <=> dITP. ATP + dIDP <=> ADP + dITP (R03530, EC 2.7.4.6). Catalysed by nucleoside-diphosphate kinase: ndk.
  dITP => 2'-Deoxyinosine 5'-phosphate. dITP + H2O <=> 2'-Deoxyinosine 5'-phosphate + Diphosphate (R03531, EC 3.6.1.66). Catalysed by XTP/dITP diphosphohydrolase: PJ912_07670.
  2',3'-Cyclic AMP => 3'-AMP. 2',3'-Cyclic AMP + H2O <=> 3'-AMP (R03537, EC 3.1.4.16). Catalysed by 2',3'-cyclic-nucleotide 2'-phosphodiesterase / 3'-nucleotidase: PJ912_07485.
  3'-AMP => Adenosine. 3'-AMP + H2O <=> Adenosine + Orthophosphate (R01562, EC 3.1.3.6). Catalysed by 2',3'-cyclic-nucleotide 2'-phosphodiesterase / 3'-nucleotidase: PJ912_07485.
  2',3'-Cyclic GMP => Guanosine 3'-phosphate. 2',3'-Cyclic GMP + H2O <=> Guanosine 3'-phosphate (R05135, EC 3.1.4.16). Catalysed by 2',3'-cyclic-nucleotide 2'-phosphodiesterase / 3'-nucleotidase: PJ912_07485.
  Guanosine 3'-phosphate => Guanosine. Guanosine 3'-phosphate + H2O <=> Guanosine + Orthophosphate (R02148, EC 3.1.3.6). Catalysed by 2',3'-cyclic-nucleotide 2'-phosphodiesterase / 3'-nucleotidase: PJ912_07485.
